Mycolicibacterium sp. 46.1-1 (Dengtongchu/Genome-metabolic-model): Glycolysis
Organism: Mycolicibacterium sp.
3 reactions and 2 genes.
The model file names no subsystems; reactions are grouped by the subsystem or pathway that their identifiers have in BiGG, VMH, KEGG or MetaCyc, so a group may be only a fragment of its pathway.

1. Dehydrogluconokinase (2DHGLCK), EC 2.7.1.13
   2-Dehydro-D-gluconate + ATP + 2 H+ -> 6-Phospho-2-dehydro-D-gluconate + ADP  (cytosol)
   Rhea 10788, 10789; KEGG R02658; MetaNetX MNXR94789

2. Phosphogluconate 2 dehydrogenase (PGLCNDH), EC 1.1.1.43
   6-Phospho-2-dehydro-D-gluconate + NADPH <-> 6-Phospho-D-gluconate + 2 H+ + NADP+  (cytosol)
   Genes: NODE_32_length_53603_cov_62_206041_54
   Rhea 16817, 16818; KEGG R02034; MetaNetX MNXR102540

3. Gluconate 2 dehydrogenase  periplasm (GAD2ktpp)
   D-Gluconate [periplasm] + Ubiquinone-8 [cytosol] <-> 2-Dehydro-D-gluconate [periplasm] + Ubiquinol-8 [cytosol]
   Genes: NODE_13_length_147636_cov_53_108725_1

Genes: NODE_13_length_147636_cov_53_108725_1, NODE_32_length_53603_cov_62_206041_54